Pyridoxal 5'-phosphate salvage in Pedobacter rhizosphaerae

Class: Cofactor metabolism. Proteins placed by automatic annotation (unreviewed entries).

Sub-pathway: pyridoxal 5'-phosphate from pyridoxine 5'-phosphate
Step 1 of 1: pyridoxal 5'-phosphate synthase (EC 1.4.3.5). Genes: pdxH (SAMN04488023_10556, A0A1H9M1B1)
  pyridoxine 5'-phosphate + O2 = pyridoxal 5'-phosphate + H2O2 [RHEA:15149]
  pyridoxamine 5'-phosphate + O2 + H2O = pyridoxal 5'-phosphate + H2O2 + NH4(+) [RHEA:15817]
